Pathway: Steroid degradation - Hydrogenibacillus sp. N12
KEGG pathway hyi00984
Organism: Hydrogenibacillus sp. N12 (Prokaryotes > Bacteria > Bacilli > Hydrogenibacillus)
Projected from a reference pathway through KEGG orthologs, so not all of it need apply to this organism.
Class: Metabolism > Xenobiotics biodegradation and metabolism

## Reactions
  3-[(3aS,4S,5R,7aS)-5-Hydroxy-7a-methyl-1-oxooctahydro-1H-inden-4-yl]-3-oxopropanoyl-CoA => Acetyl-CoA + (3aS,4S,5R,7aS)-5-Hydroxy-7a-methyl-1-oxooctahydro-1H-indene-4-carboxyl-CoA. 3-[(3aS,4S,5R,7aS)-5-Hydroxy-7a-methyl-1-oxooctahydro-1H-inden-4-yl]-3-oxopropanoyl-CoA + CoA <=> (3aS,4S,5R,7aS)-5-Hydroxy-7a-methyl-1-oxooctahydro-1H-indene-4-carboxyl-CoA + Acetyl-CoA (R13479, EC 2.3.1.16). Catalysed by acetyl-CoA acyltransferase: K2M58_10860.
  9-Carboxy-6-methyl-3,7-dioxononanoyl-CoA => Acetyl-CoA + 7-Carboxy-4-methyl-5-oxoheptanoyl-CoA. 9-Carboxy-6-methyl-3,7-dioxononanoyl-CoA + CoA <=> 7-Carboxy-4-methyl-5-oxoheptanoyl-CoA + Acetyl-CoA (R13483, EC 2.3.1.16). Catalysed by acetyl-CoA acyltransferase: K2M58_10860.
  3,24-Dioxocholest-4-en-26-oyl-CoA => Propanoyl-CoA + 3-Oxochol-4-en-24-oyl-CoA. 3,24-Dioxocholest-4-en-26-oyl-CoA + CoA <=> 3-Oxochol-4-en-24-oyl-CoA + Propanoyl-CoA (R13467, EC 2.3.1.16). Catalysed by acetyl-CoA acyltransferase: K2M58_10860.
  3,22-Dioxochol-4-en-24-oyl-CoA => Acetyl-CoA + 3-Oxopregnene-20-carboxyl-CoA. 3,22-Dioxochol-4-en-24-oyl-CoA + CoA <=> 3-Oxopregnene-20-carboxyl-CoA + Acetyl-CoA (R13471, EC 2.3.1.16). Catalysed by acetyl-CoA acyltransferase: K2M58_10860.
